Coenzyme metabolism > iron-sulfur cluster assembly machinery > mitochondrial ISC system > export machinery
Lonicera japonica, MapMan bin assignment (PLAZA 5.0)

Identifier: 7.11.2.3
Parent bin: Coenzyme metabolism > iron-sulfur cluster assembly machinery > mitochondrial ISC system
Child terms with annotated genes: Coenzyme metabolism > iron-sulfur cluster assembly machinery > mitochondrial ISC system > export machinery > transport protein (ATM) (1); Coenzyme metabolism > iron-sulfur cluster assembly machinery > mitochondrial ISC system > export machinery > sulfhydryl oxidase (ERV1) (1)

Coenzyme metabolism > iron-sulfur cluster assembly machinery > mitochondrial ISC system > export machinery > transport protein (ATM) (1):
- Lj2A1105G55

Coenzyme metabolism > iron-sulfur cluster assembly machinery > mitochondrial ISC system > export machinery > sulfhydryl oxidase (ERV1) (1):
- Lj5A217G90
